# Inositol phosphate metabolism - Bacillus haimaensis
KEGG pathway bham00562
Organism: Bacillus haimaensis (Prokaryotes > Bacteria > Bacilli > Bacillus)
Derived from the reference map by orthology, which does not show that the pathway is active here.
Only part of this genome's gene assignments is listed here.
Class: Metabolism > Carbohydrate metabolism

## Reactions
* Glycerone phosphate => D-Glyceraldehyde 3-phosphate. D-Glyceraldehyde 3-phosphate <=> Glycerone phosphate (R01015, EC 5.3.1.1). Catalysed by triosephosphate isomerase (TIM): tpiA (ABN702_00605), tpiA (ABN702_20845).
